# Glycine, serine and threonine metabolism - Corynebacterium flavescens
KEGG pathway cfc00260
Organism: Corynebacterium flavescens (Prokaryotes > Bacteria > Actinomycetota > Corynebacterium)
Genes are placed on KEGG's reference pathway by orthology. The organism may not use every step.
Class: Metabolism > Amino acid metabolism

Serine is derived from 3-phospho-D-glycerate, an intermediate of glycolysis, and glycine is derived from serine. Threonine is an essential amino acid, which animals cannot synthesize. In bacteria and plants, threonine is derived from aspartate.

Threonine biosynthesis, aspartate => homoserine => threonine (module M00018, complete in this genome)
Step 1: L-Aspartate => 4-Phospho-L-aspartate. ATP + L-Aspartate <=> ADP + 4-Phospho-L-aspartate (R00480, EC 2.7.2.4). Catalysed by aspartate kinase: CFLV_01295.
Step 2: 4-Phospho-L-aspartate => L-Aspartate 4-semialdehyde. L-Aspartate 4-semialdehyde + Orthophosphate + NADP+ <=> 4-Phospho-L-aspartate + NADPH + H+ (R02291, EC 1.2.1.11). Catalysed by aspartate-semialdehyde dehydrogenase: CFLV_01300.
Step 3: L-Aspartate 4-semialdehyde <=> L-Homoserine. L-Homoserine + NAD+ <=> L-Aspartate 4-semialdehyde + NADH + H+ (R01773, EC 1.1.1.3). Catalysed by homoserine dehydrogenase: CFLV_05075. Alternatively: L-Homoserine + NADP+ <=> L-Aspartate 4-semialdehyde + NADPH + H+ (R01775, EC 1.1.1.3). Catalysed by homoserine dehydrogenase: CFLV_05075.
Step 4: L-Homoserine => O-Phospho-L-homoserine. ATP + L-Homoserine <=> ADP + O-Phospho-L-homoserine (R01771, EC 2.7.1.39). Catalysed by homoserine kinase: CFLV_05080.
Step 5: O-Phospho-L-homoserine => L-Threonine. O-Phospho-L-homoserine + H2O <=> L-Threonine + Orthophosphate (R01466, EC 4.2.3.1). Catalysed by threonine synthase: CFLV_08565.

Serine biosynthesis, glycerate-3P => serine (module M00020, complete in this genome)
Step 1: 3-Phospho-D-glycerate <=> 3-Phosphonooxypyruvate. 3-Phospho-D-glycerate + NAD+ <=> 3-Phosphonooxypyruvate + NADH + H+ (R01513, EC 1.1.1.95). Catalysed by D-3-phosphoglycerate dehydrogenase / 2-oxoglutarate reductase: CFLV_05425.
Step 2: 3-Phosphonooxypyruvate <=> O-Phospho-L-serine. O-Phospho-L-serine + 2-Oxoglutarate <=> 3-Phosphonooxypyruvate + L-Glutamate (R04173, EC 2.6.1.52). Catalysed by phosphoserine aminotransferase: CFLV_03915.
Step 3: O-Phospho-L-serine => L-Serine. O-Phospho-L-serine + H2O <=> L-Serine + Orthophosphate (R00582, EC 3.1.3.3). Catalysed by phosphoserine phosphatase: CFLV_10260.

Betaine biosynthesis, choline => betaine (module M00555, complete in this genome)
Step 1: Choline => Betaine aldehyde. Choline + Acceptor <=> Betaine aldehyde + Reduced acceptor (R01025, EC 1.1.99.1). Catalysed by choline dehydrogenase: CFLV_00830.
Step 2: Betaine aldehyde => Betaine. Betaine aldehyde + NAD+ + H2O <=> Betaine + NADH + 2 H+ (R02565, EC 1.2.1.8). Catalysed by betaine-aldehyde dehydrogenase: CFLV_00820. Alternatively: Betaine aldehyde + NADP+ + H2O <=> Betaine + NADPH + 2 H+ (R02566, EC 1.2.1.8). Catalysed by betaine-aldehyde dehydrogenase: CFLV_00820.

Glycine cleavage system (module M00621, complete in this genome)
Step 1: Glycine + Lipoylprotein <=> [Protein]-S8-aminomethyldihydrolipoyllysine + CO2 (R03425, EC 1.4.4.2). Catalysed by glycine cleavage system P protein (glycine dehydrogenase): CFLV_08475.
Step 2: [Protein]-S8-aminomethyldihydrolipoyllysine + Tetrahydrofolate <=> Dihydrolipoylprotein + 5,10-Methylenetetrahydrofolate + Ammonia (R04125, EC 2.1.2.10). Catalysed by glycine cleavage system T protein (aminomethyltransferase): CFLV_08480.
Step 3: Dihydrolipoylprotein => Lipoylprotein. Dihydrolipoylprotein + NAD+ <=> Lipoylprotein + NADH + H+ (R03815, EC 1.8.1.4). Catalysed by dihydrolipoyl dehydrogenase: CFLV_10900, CFLV_01625.
Step 4: From the substrate of step 2: Glycine + Tetrahydrofolate => Ammonia + 5,10-Methylenetetrahydrofolate. Glycine + Tetrahydrofolate + NAD+ <=> 5,10-Methylenetetrahydrofolate + Ammonia + CO2 + NADH + H+ (R01221, EC 1.4.1.27). Catalysed by glycine cleavage system P protein (glycine dehydrogenase): CFLV_08475; dihydrolipoyl dehydrogenase: CFLV_10900, CFLV_01625; glycine cleavage system T protein (aminomethyltransferase): CFLV_08480; glycine cleavage system H protein: CFLV_08485.

Betaine degradation, bacteria, betaine => pyruvate (module M00975, partly present)
Step 1: Betaine => N,N-Dimethylglycine. Reaction R13016. No gene is listed for this step.
Step 2: N,N-Dimethylglycine => Sarcosine. Reaction R01564 or R01565 or R13028. No gene is listed for this step.
Step 3: Sarcosine => Glycine. Sarcosine + H2O + Oxygen <=> Glycine + Formaldehyde + Hydrogen peroxide (R00610, EC 1.5.3.1). Catalysed by sarcosine oxidase: CFLV_10240, CFLV_02755.
Step 4: Glycine <=> L-Serine. 5,10-Methylenetetrahydrofolate + Glycine + H2O <=> Tetrahydrofolate + L-Serine (R00945, EC 2.1.2.1). Catalysed by glycine hydroxymethyltransferase: CFLV_04605.
Step 5: L-Serine => Pyruvate. L-Serine <=> Pyruvate + Ammonia (R00220, EC 4.3.1.17, 4.3.1.19). Catalysed by L-serine dehydratase: CFLV_06895; threonine dehydratase: CFLV_08105.

Further reactions
- L-Threonine <=> Glycine. L-Threonine <=> Glycine + Acetaldehyde (R00751, EC 4.1.2.48). Catalysed by threonine aldolase: CFLV_02615.
- Glycine <=> L-Allothreonine. L-Allothreonine <=> Glycine + Acetaldehyde (R06171, EC 4.1.2.48). Catalysed by threonine aldolase: CFLV_02615.
- L-Threonine => 2-Oxobutanoate. L-Threonine <=> 2-Oxobutanoate + Ammonia (R00996, EC 4.3.1.19). Catalysed by threonine dehydratase: CFLV_08105.
- D-Serine <=> Pyruvate. D-Serine <=> Pyruvate + Ammonia (R00221, EC 4.3.1.18). Catalysed by D-serine dehydratase: CFLV_03295.
- L-Serine => L-Tryptophan. L-Serine + Indoleglycerol phosphate <=> L-Tryptophan + D-Glyceraldehyde 3-phosphate + H2O (R02722, EC 4.2.1.20). Catalysed by tryptophan synthase alpha chain: CFLV_12750; tryptophan synthase beta chain: CFLV_12745.
- D-Glycerate => 2-Phospho-D-glycerate. D-Glycerate + ATP <=> 2-Phospho-D-glycerate + ADP (R08572, EC 2.7.1.165). Catalysed by glycerate 2-kinase: CFLV_07965.
- 2-Phospho-D-glycerate <=> 3-Phospho-D-glycerate (R01518, EC 5.4.2.11). Catalysed by 2,3-bisphosphoglycerate-dependent phosphoglycerate mutase: gpmA (CFLV_01720).

Modules complete in this genome
- Serine biosynthesis, glycerate-3P => serine (M00020)
- Threonine biosynthesis, aspartate => homoserine => threonine (M00018)
- Betaine biosynthesis, choline => betaine (M00555)
- Glycine cleavage system (M00621)
